Clusters of the STRING functional association network
Organism: Pseudosulfitobacter pseudonitzschiae

Thiamine biosynthetic process, and NMT1/THI5 family: SHG02264.1, SHG02294.1, SHG02323.1, SHG02348.1, SHG02374.1, SHG02402.1, SHG02426.1
Mixed, incl. CoA-transferase activity, and FAD linked oxidase, N-terminal: ridA, rutR-2, SHF48693.1, SHF48721.1, codAch2, ssuC-3, ssuB-3, mftE, catI, catJ, uctC-3, fucA-2, eryA, dmsA, SHF49158.1, SHF49189.1, entE-4, glcE-3, gsiC-6, gsiD-3, gsiA-7, betB-2, SHF49370.1, SHF49394.1, SHF49418.1
Mostly uncharacterized, incl. Coenzyme A transferase family I, and ArgJ-like domain superfamily: catI, catJ, uctC-3, fucA-2, eryA, dmsA, SHF49158.1, SHF49189.1, entE-4, glcE-3, gsiC-6, gsiD-3, gsiA-7, betB-2, SHF49370.1, SHF49394.1, SHF49418.1
Mixed, incl. Coenzyme A transferase family I, and Alkylhydroperoxidase AhpD core: catI, catJ, uctC-3, fucA-2, eryA, dmsA, SHF49158.1, SHF49189.1, entE-4, glcE-3
Mixed, incl. Alkylhydroperoxidase AhpD core, and Molybdopterin oxidoreductase, prokaryotic, conserved site: uctC-3, fucA-2, eryA, dmsA, SHF49158.1
Mixed, incl. ArgJ-like domain superfamily, and Tetratricopeptide repeat protein 38: gsiC-6, gsiD-3, gsiA-7, betB-2, SHF49370.1, SHF49394.1, SHF49418.1
Mixed, incl. Sigma-70 factor, region 1.2, and Protein carboxylation: rpoH, carD, dksA, nagX, SHF25044.1, dnaG, rpoD, SHF25131.1
Mixed, incl. Cytosine metabolic process, and NMT1/THI5 family: SHF48693.1, SHF48721.1, codAch2, ssuC-3, ssuB-3, mftE
Mixed, incl. Prosthetic group metabolic process, and Molybdenum: moaA, moeA, moaC, modC, modB, modA, nylB-2, pgsA, moaD, moaE, moaB, SHF27248.1, ygaZ, fdhD, mobA-2, mobB, moeA-2, SHF58491.1, zraR, SHF89226.1, fdnI, fdhB1, fdnG, SHF89299.1, SHF89320.1, SHF89337.1, SHF89357.1, SHF89376.1, SHF89397.1, apbC-2, SHF89439.1, SHF89459.1, tupA, tupC, tupB, SHF88126.1, zraS, fdr, SHF96798.1, SHG21631.1, ald1
Mixed, incl. Prosthetic group metabolic process, and Molybdenum: moaA, moeA, moaC, modC, modB, modA, nylB-2, pgsA, moaD, moaE, moaB, SHF27248.1, ygaZ, fdhD, mobA-2, mobB, moeA-2, SHF58491.1, fdnI, fdhB1, fdnG, SHF89299.1, SHF89320.1, SHF89337.1, SHF89357.1, SHF89376.1, SHF89397.1, apbC-2, SHF89439.1, SHF89459.1, tupA, tupC, tupB, fdr, SHF96798.1
Mixed, incl. Formate dehydrogenase (NAD+) activity, and 4Fe-4S ferredoxin, iron-sulphur binding, conserved site: SHF58491.1, fdnI, fdhB1, fdnG, SHF89299.1, SHF89320.1, SHF89337.1, SHF89357.1, SHF89376.1, SHF89397.1, apbC-2, SHF89439.1, SHF89459.1, tupA, tupC, tupB, fdr, SHF96798.1
Mixed, incl. 4Fe-4S dicluster domain, and Biotin-protein ligase activity: SHF89299.1, SHF89320.1, SHF89337.1, SHF89357.1, SHF89376.1, SHF89397.1, SHF89439.1, SHF89459.1
Mixed, incl. PBP domain, and Alanine dehydrogenase/PNT, C-terminal domain: SHF58491.1, tupA, tupC, tupB, fdr, SHF96798.1
Prosthetic group metabolic process, and Molybdate ion transport: moaA, moeA, moaC, modC, modB, modA, nylB-2, pgsA, moaD, moaE, moaB, SHF27248.1, ygaZ, fdhD, mobA-2, mobB, moeA-2
Molybdate ion transport, and Molybdenum cofactor biosynthesis: moaA, moeA, moaC, modC, modB, modA, moaB
Molybdenum cofactor biosynthesis, and Neutral amino acid transport: SHF27248.1, ygaZ, fdhD, mobA-2, mobB, moeA-2
Mixed, incl. GAF domain, and DnaA N-terminal domain: zraR, SHF89226.1, SHF88126.1, zraS, SHG21631.1, ald1
Mixed, incl. Flavin reductase like domain, and Luciferase-like monooxygenase: SHE82832.1, SHE82872.1, SHE82941.1, SHE83082.1, SHE83116.1, novR-2, ntaB, SHF72657.1, SHF72680.1, SHF90691.1, SHF90743.1, SHF90771.1
Mixed, incl. Flavin reductase like domain, and Luciferase-like monooxygenase: novR-2, ntaB, SHF72657.1, SHF72680.1, SHF90691.1, SHF90743.1, SHF90771.1
Mixed, incl. Tricarboxylic acid biosynthetic process, and Glutathione transferase activity: SHE82832.1, SHE82872.1, SHE82941.1, SHE83082.1, SHE83116.1
Mixed, incl. Ligand-gated channel activity, and ABC-type amino acid transporter activity: clcA, SHE65092.1, SHE65121.1, yhdW, glnM, yhdY, glnQ-2, SHF24407.1, SHF24437.1, SHF24464.1, SHF24490.1, alsT, SHF57229.1, hisM, artQ, artI, occP, SHF67244.1, SHF67270.1, SHF67299.1, SHF67327.1, rlmJ, SHF67384.1, SHF67413.1, SHF89738.1, SHF89763.1, SHF89790.1, SHF89812.1, glnQ-6, glnM-2, artP, SHF92328.1, SHF92380.1, SHF92411.1, SHF92441.1, yxeM, yxeN, tcyC, SHF95161.1, SHF95181.1, SHF95206.1, SHF95228.1
Mixed, incl. Ligand-gated channel activity, and ABC-type amino acid transporter activity: clcA, SHE65092.1, SHE65121.1, yhdW, glnM, yhdY, glnQ-2, SHF24407.1, SHF24437.1, SHF24464.1, SHF24490.1, alsT, SHF57229.1, hisM, artQ, artI, occP, SHF89738.1, SHF89763.1, SHF89790.1, SHF89812.1, glnQ-6, glnM-2, artP, SHF92328.1, SHF92380.1, SHF92411.1, SHF92441.1, yxeM, yxeN, tcyC, SHF95161.1, SHF95181.1, SHF95206.1, SHF95228.1
Mixed, incl. Ligand-gated channel activity, and ABC-type amino acid transporter activity: yhdW, glnM, yhdY, glnQ-2, SHF24407.1, SHF24437.1, SHF24464.1, SHF24490.1, hisM, artQ, artI, occP, SHF89738.1, SHF89763.1, SHF89790.1, SHF89812.1, glnQ-6, glnM-2, artP, SHF92328.1, SHF92380.1, SHF92411.1, SHF92441.1, yxeM, yxeN, tcyC, SHF95161.1, SHF95181.1, SHF95206.1, SHF95228.1
Mixed, incl. ABC-type amino acid transporter activity, and Amino acid ABC transporter, permease protein, 3-TM domain: yhdW, glnM, yhdY, glnQ-2, SHF24407.1, SHF24437.1, SHF24464.1, SHF24490.1, hisM, artQ, artI, occP, SHF89738.1, SHF89763.1, SHF89790.1, SHF89812.1, glnQ-6, glnM-2, artP, yxeM, yxeN, tcyC
Mixed, incl. ABC-type amino acid transporter activity, and Ligand-gated channel activity: SHF24407.1, SHF24437.1, SHF24464.1, SHF24490.1, SHF89738.1, SHF89763.1, SHF89790.1, SHF89812.1, glnQ-6, glnM-2, artP, yxeM, yxeN, tcyC
ABC-type amino acid transport system, ATPase component, HisP-type, and Amino acid ABC transporter, permease protein, 3-TM domain: glnQ-6, glnM-2, artP, yxeM, yxeN, tcyC
Mixed, incl. Maturation of SSU-rRNA, and tRNA pseudouridine synthesis: SHF57318.1, truB, SHF57376.1, rbfA, SHF57465.1
Mixed, incl. Chloride transport, and Neutral amino acid transport: clcA, SHE65092.1, SHE65121.1, alsT, SHF57229.1
Co-chaperone DjlA, N-terminal, and Domain of unknown function DUF1330: SHF67244.1, SHF67270.1, SHF67299.1, SHF67327.1, rlmJ
Mixed, incl. EamA-like transporter family, and Potassium ion transport: SHE60302.1, ribN-2, SHE60421.1, SHE43370.1, mdtK, SHE87323.1, SHE98321.1, ribN-6, SHF30596.1, des, ribN-8, ribN-11, thiO, mnmC, ribN-12, SHF95015.1, SHF95038.1, SHF95063.1, SHF95087.1, SHF95113.1
Mixed, incl. EamA-like transporter family, and Chloride transport: SHE60302.1, ribN-2, SHE60421.1, SHE43370.1, mdtK, SHE87323.1, SHE98321.1, ribN-6, SHF30596.1, des, ribN-8, ribN-11
EamA-like transporter family: SHE87323.1, SHE98321.1, ribN-6, ribN-8, ribN-11
Mixed, incl. Radical SAM, and Potassium ion transport: apbC, miaB, SHF32079.1, ybeY, tlyC, lnt, SHF50271.1, hemN-2, rlmN, miaA, SHF81370.1, trkA, trkH, hfq, hflX
Mixed, incl. SecD/SecF GG Motif, and Sodium/calcium exchanger protein: SHF95015.1, SHF95038.1, SHF95063.1, SHF95087.1, SHF95113.1
Radical SAM, and Mrp, conserved site: apbC, miaB, SHF50271.1, hemN-2, rlmN
Mixed, incl. Nickel cation transmembrane transporter activity, and Peptide transport: oppC, dppB, appA, gsiA, argE, gsiA-2, cpdA, hbpA, gsiD, gsiC, SHE68670.1, dppA, oppD, oppF-2, gsiC-3, oppC-2, ugpQ, SHE88686.1, SHE88712.1, oppA, yejB, yejE, gsiA-6, nikA-3, gsiB-2, dppB-4, gsiD-5, oppD-3, oppF-4, ywrD-2, iphP, cpdA-4, gsiA-9, ddpD-2, gsiD-6, gsiC-8, dppA-2, SHF88613.1, SHF95840.1, SHF95864.1, SHF95883.1, SHF95909.1, SHF95934.1, SHF95956.1, SHG02739.1, gsiB-3, gsiC-9, ddpC-2, gsiA-10, yxeP-4, cpg2
Mixed, incl. Nickel cation transmembrane transporter activity, and Peptide transport: oppC, dppB, appA, gsiA, argE, gsiA-2, cpdA, hbpA, gsiD, gsiC, SHE68670.1, dppA, oppD, oppF-2, gsiC-3, oppC-2, ugpQ, SHE88686.1, SHE88712.1, oppA, yejB, yejE, gsiA-6, nikA-3, gsiB-2, dppB-4, gsiD-5, oppD-3, oppF-4, ywrD-2, iphP, cpdA-4, gsiA-9, ddpD-2, gsiD-6, gsiC-8, dppA-2, SHF88613.1, SHF95840.1, SHF95864.1, SHF95883.1, SHF95909.1, SHF95934.1, SHF95956.1
Mixed, incl. Nickel cation transmembrane transporter activity, and Peptide transport: gsiA-2, cpdA, hbpA, gsiD, gsiC, SHE68670.1, dppA, oppD, oppF-2, gsiC-3, oppC-2, ugpQ, SHE88686.1, SHE88712.1, gsiB-2, dppB-4, gsiD-5, oppD-3, oppF-4, ywrD-2, iphP, cpdA-4, gsiA-9, ddpD-2, gsiD-6, gsiC-8, dppA-2, SHF88613.1, SHF95840.1, SHF95864.1, SHF95883.1, SHF95909.1, SHF95934.1, SHF95956.1
Mixed, incl. Nickel cation transmembrane transporter activity, and Oligopeptide/dipeptide transporter, C-terminal region: gsiB-2, dppB-4, gsiD-5, oppD-3, oppF-4, ywrD-2, iphP, cpdA-4, gsiA-9, ddpD-2, gsiD-6, gsiC-8, dppA-2, SHF88613.1, SHF95840.1, SHF95864.1, SHF95883.1, SHF95909.1, SHF95934.1, SHF95956.1
Mixed, incl. Oligopeptide/dipeptide transporter, C-terminal region, and N-terminal TM domain of oligopeptide transport permease C: gsiB-2, dppB-4, gsiD-5, oppD-3, oppF-4, ywrD-2, SHF95840.1, SHF95864.1, SHF95883.1, SHF95909.1, SHF95934.1, SHF95956.1
